Organism: Novosphingobium sediminicola. Proteins placed by automatic annotation (unreviewed entries).

Sub-pathway: glycine from L-serine
Step 1 of 1: glycine hydroxymethyltransferase (EC 2.1.2.1). Genes: glyA (GGR38_001680, A0A7W6CKR8)
  (6R)-5,10-methylene-5,6,7,8-tetrahydrofolate + glycine + H2O = (6S)-5,6,7,8-tetrahydrofolate + L-serine [RHEA:15481]

Pathway: glycine biosynthesis (amino-acid biosynthesis) in Novosphingobium sediminicola.
